EMBL GEMs Neorhizobium galegae bv orientalis str HAMBI 540: Fatty Acid Degradation
Organism: Neorhizobium galegae bv orientalis str HAMBI 540
3 reactions and 6 genes.
The model file names no subsystems; reactions are grouped by the subsystem or pathway that their identifiers have in BiGG, VMH, KEGG or MetaCyc, so a group may be only a fragment of its pathway.

1. Acyl-CoA dehydrogenase (butanoyl-CoA) (ACOAD1), EC 1.3.99.2
   Crotonoyl-CoA + H+ + Nicotinamide adenine dinucleotide - reduced → Butanoyl-CoA + Nicotinamide adenine dinucleotide  (cytosol)
   Genes: WP_038591255.1 or WP_041363832.1 or WP_041366095.1 or WP_041366105.1

2. Acyl-CoA dehydrogenase (hexanoyl-CoA) (ACOAD2), EC 1.3.1.44
   H+ + Trans-Hex-2-enoyl-CoA + Nicotinamide adenine dinucleotide - reduced → Hexanoyl-CoA (n-C6:0CoA) + Nicotinamide adenine dinucleotide  (cytosol)
   Genes: WP_038591255.1 or WP_041366095.1

3. Fatty acid  CoA ligase  tetradecanoate (FACOAL140)
   ATP + Coenzyme A + Tetradecanoate (n-C14:0) → AMP + Diphosphate + Tetradecanoyl-CoA (n-C14:0CoA)  (cytosol)
   Genes: WP_041363749.1 or WP_080724983.1

Genes: WP_038591255.1, WP_041363832.1, WP_041366095.1, WP_041366105.1, WP_041363749.1, WP_080724983.1